Glutathione biosynthesis in Kozakia baliensis

Class: Sulfur metabolism. Proteins placed by automatic annotation (unreviewed entries).

Sub-pathway: glutathione from L-cysteine and L-glutamate
Step 2 of 2: glutathione synthase (EC 6.3.2.3). Genes: gshB (A0U89_03590, A0A1D8URW6)
  gamma-L-glutamyl-L-cysteine + glycine + ATP = glutathione + ADP + phosphate + H(+) [RHEA:13557]
